LPS core biosynthesis in Allobosea lupini

Class: Bacterial outer membrane biogenesis. Proteins placed by automatic annotation (unreviewed entries).

Member: lipid IVA 3-deoxy-D-manno-octulosonic acid transferase (EC 2.4.99.12). Genes: SAMN04515666_102671 (A0A1H7LYW5)
  lipid IVA (E. coli) + CMP-3-deoxy-beta-D-manno-octulosonate = alpha-Kdo-(2->6)-lipid IVA (E. coli) + CMP + H(+) [RHEA:28066]
